Response to cold temperature

Organism: Oryza sativa Indica Group
Source: Plant Reactome R-OSI-8879007; GO: response to cold (GO:0009409)

Inferred computationally, by protein orthology, from the curated rice pathway; names of forms and residue numbers follow that pathway's proteins.

Part of: Responses to stimuli: abiotic stimuli and stresses

Steps (the source gives no order; links and order are inferred where one step's product is used by another):

Step 1: expression of ICE1 homolog
Outputs: BGIOSGA000206
Takes place in: nucleoplasm
Followed by: step 5, step 3, step 2

Step 2: ubiquitinylation of ICE1 mediated by HOS1 homolog
Inputs: BGIOSGA000206
Outputs: BGIOSGA000206
Takes place in: nucleoplasm
Enzyme or catalyst: BGIOSGA009846, ubiquitin protein ligase activity
Followed by: step 5, step 3

Step 3: expression of MYB15 homolog
Outputs: BGIOSGA006005
Takes place in: nucleoplasm
Inhibitors (-): BGIOSGA000206
Followed by: step 5

Step 4: expression of ZAT12 homolog
Outputs: BGIOSGA000523
Takes place in: nucleoplasm
Followed by: step 5

Step 5: expression of CBF1 homolog
Outputs: CBF1 homolog
Takes place in: nucleoplasm
Activated by: BGIOSGA000206
Inhibitors (-): BGIOSGA006005 | BGIOSGA000523
Where:
  CBF1 homolog = any of DREB1C, CBF1 homolog (DREB1E), DREB1G
Followed by: step 8, step 6

Step 6: expression of RAP2-1 homolog
Outputs: BGIOSGA022380
Takes place in: nucleoplasm
Activated by: CBF1 homolog

Step 7: expression of LOS2 homolog
Outputs: LOS2 homolog
Takes place in: nucleoplasm
Where:
  LOS2 homolog = any of LOS2 homolog (BGIOSGA032247), BGIOSGA021980
Followed by: step 8

Step 8: expression of ZAT10 homolog
Outputs: BGIOSGA035930
Takes place in: nucleoplasm
Inhibitors (-): CBF1 homolog | LOS2 homolog

Step 9: expression of CTB1
Outputs: BGIOSGA017141
Takes place in: nucleoplasm

Step 10: expression of HVA1 homolog
Outputs: HVA1 homolog (LEA19)
Takes place in: vacuolar lumen

Step 11: expression of FR6
Outputs: BGIOSGA033214
Takes place in: nucleoplasm

Genes (14): BGIOSGA000206, BGIOSGA000523, BGIOSGA006005, BGIOSGA009846, BGIOSGA017141, BGIOSGA021980, BGIOSGA022380, BGIOSGA032247, BGIOSGA033214, BGIOSGA035930, DREB1C, DREB1E, DREB1G, LEA19